Organism: Lolium perenne
Source: MapMan bin assignment (PLAZA 5.0)

Genes assigned to this bin (7):
V3.Lp_chr1_0G6902, V3.Lp_chr2_0G4962, V3.Lp_chr4_0G17906, V3.Lp_chr4_0G25026, V3.Lp_chr5_0G18574, V3.Lp_chr6_0G5926, V3.Lp_chr7_0.1G9860

MapMan bin: Protein modification > phosphorylation > TKL protein kinase superfamily > protein kinase (LRR-V)
Identifier: 18.4.1.5
Parent bin: Protein modification > phosphorylation > TKL protein kinase superfamily
